23S rRNA modification in Ruminiclostridium cellulolyticum H10

Genome GCF_000022065.1 (Clostridia); 8 of 12 orthologous groups present.

- RlmH, 23S rRNA pseudoU1915 N3-methylase RlmH (COG1576; EC 2.1.1.177): CCEL_RS16985 (WP_015926727.1, 159 aa)
- RlmK, 23S rRNA G2069 N7-methylase RlmK or C1962 C5-methylase RlmI (COG1092; EC 2.1.1.264): CCEL_RS12325 (WP_015925851.1, 287 aa)
- RlmL, 23S rRNA G2445 N2-methylase RlmL (COG0116; EC 2.1.1.173): CCEL_RS12310 (WP_015925848.1, 384 aa)
- RlmN, 23S rRNA A2503 and tRNA A37 adenine C2-methylase RlmN (COG0820; EC 2.1.1.192): CCEL_RS07735 (WP_015925026.1, 349 aa)
- RlhA, 23S rRNA C2501 and tRNA U34 5'-hydroxylation protein RlhA/YrrN/YrrO (COG0826): CCEL_RS00885 (WP_012634629.1, 835 aa), CCEL_RS05225 (WP_015924558.1, 360 aa), CCEL_RS07430 (WP_015924970.1, 406 aa)
- RluA, 23S rRNA- or tRNA-specific pseudouridine synthase RluA (COG0564; EC 5.4.99.28;EC 5.4.99.29): CCEL_RS01730 (WP_012634797.1, 303 aa), CCEL_RS03015 (WP_015924143.1, 299 aa), CCEL_RS03100 (WP_015924160.1, 304 aa), CCEL_RS12320 (WP_015925850.1, 223 aa)
- MrnC, 23S rRNA maturation mini-RNase III (COG1939; EC 3.1.26.-): CCEL_RS16655 (WP_015926662.1, 139 aa)
- YhaM, 23S rRNA maturation 3'-5' exoribonuclease YhaM (COG3481): CCEL_RS09135 (WP_015925273.1, 193 aa)
Not found in this genome: RlmE (COG0293), RlmF (COG3129), RlmJ (COG2961), RlmM (COG2933)
